Folate Metabolism in Teredinibacter turnerae T7901
Subsystem of EMBL GEMs Teredinibacter turnerae T7901, a genome-scale metabolic model of Teredinibacter turnerae T7901. It holds 13 reactions and 14 genes.
The model file names no subsystems; reactions are grouped by the subsystem or pathway that their identifiers have in BiGG, VMH, KEGG or MetaCyc, so a group may be only a fragment of its pathway.

- 2-Amino-4-hydroxy-6-(erythro-1,2,3-trihydroxypropyl)dihydropteridine triphosphate + 3 H2O => Dihydroneopterin + 2 H+ + 3 Phosphate in the cytosol. Alkaline phosphatase  Dihydroneopterin (EC 3.1.3.1), encoded by WP_015820278.1.
- Glycolaldehyde + H2O + NAD+ => Glycolate + 2 H+ + NADH in the cytosol. Glycolaldehyde dehydrogenase (EC 1.2.1.21), no gene assigned.
- ATP + 2 Amino 4 hydroxy 6 hydroxymethyl 7 8 dihydropteridine => AMP + H+ + 2 Amino 4 hydroxy 6 hydroxymethyl 7 8 dihydropteridine diphosphate in the cytosol. 2-amino-4-hydroxy-6-hydroxymethyldihydropteridine diphosphokinase, encoded by WP_015817800.1 or WP_015818569.1.
- 4-Aminobenzoate + 2 Amino 4 hydroxy 6 hydroxymethyl 7 8 dihydropteridine diphosphate => Dihydropteroate + Diphosphate in the cytosol. Dihydropteroate synthase (EC 2.5.1.15), encoded by WP_015820602.1.
- 7,8-Dihydrofolate + NADP+ <=> NADPH + Folate in the cytosol. Dihydrofolate reductase, encoded by WP_015819236.1.
- NADPH + Folate => 7,8-Dihydrofolate + NADP+ in the cytosol. Folate reductase (EC 1.5.1.3), no gene assigned.
- 5-Formyltetrahydrofolate + H+ => H2O + 5,10-Methenyltetrahydrofolate in the cytosol. Aminomethyltransferase (EC 2.1.2.10), encoded by WP_015818965.1.
- H2O + 5,10-Methenyltetrahydrofolate <=> 10-Formyltetrahydrofolate + H+ in the cytosol. Methenyltetrahydrofolate cyclohydrolase (EC 3.5.4.9), encoded by WP_015820473.1.
- 10-Formyltetrahydrofolate + H2O => Formate + H+ + 5,6,7,8-Tetrahydrofolate in the cytosol. Formyltetrahydrofolate deformylase (EC 3.5.1.10), encoded by WP_015817146.1.
- Glycine + NAD+ + 5,6,7,8-Tetrahydrofolate => CO2 + 5,10-Methylenetetrahydrofolate + NADH + Ammonium in the cytosol. Glycine Cleavage System (EC 2.1.2.10), encoded by WP_015818020.1 and WP_015818710.1 and WP_015818756.1 and WP_015820082.1.
- 5,10-Methylenetetrahydrofolate + NADP+ <=> 5,10-Methenyltetrahydrofolate + NADPH in the cytosol. Methylenetetrahydrofolate dehydrogenase (NADP) (EC 1.5.1.5), encoded by WP_015820473.1.
- H2O + 5,10-Methenyltetrahydrofolate => 5-Formyltetrahydrofolate + H+ in the cytosol. Tetrahydrofolate aminomethyltransferase (EC 2.1.2.10), encoded by WP_015818814.1.
- 2 H+ + 5,10-Methylenetetrahydrofolate + NADPH => 5-Methyltetrahydrofolate + NADP+ in the cytosol. 5 10 methylenetetrahydrofolatereductase  NADPH (EC 1.5.1.20), encoded by WP_015817695.1.